Organism: Saccharomyces cerevisiae

Inferred computationally, by protein orthology, from the curated human pathway; names of forms and residue numbers follow that pathway's proteins.

Steps:

Step 1: atRAL is reduced to atROL
H+ + NADPH + atRAL => NADP+ + atROL
Compartment: cytosol
Catalyst: Homologues of DHRS3 [photoreceptor outer segment membrane], all-trans-retinol dehydrogenase (NADP+) activity (EC 1.1.1.300)
Where:
  atRAL = all-trans-retinal
  atROL = all-trans-retinol
  Homologues of DHRS3 = any of DHRS3 (SRL4), DHRS3 (TDA5), DHRS3 (YDL114W)
Evidence (PubMed): 9705317

Genes (3): SRL4, TDA5, YDL114W

These steps make up the pathway: The retinoid cycle in cones (daylight vision)
Reactome R-SCE-2187335; GO: retinoid metabolic process (GO:0001523)

Part of: Visual phototransduction

Evidence (PubMed): 15384919, 22074928, 22074927, 21111842